L-proline degradation into L-glutamate in Marinobacterium aestuarii

Class: Amino-acid degradation. Proteins placed by automatic annotation (unreviewed entries).

Sub-pathway: L-glutamate from L-proline
Step 2 of 2: L-glutamate gamma-semialdehyde dehydrogenase (EC 1.2.1.88); proline dehydrogenase (EC 1.5.5.2). Genes: A8C75_02010 (A0A1A9EU24)
  L-glutamate 5-semialdehyde + NAD(+) + H2O = L-glutamate + NADH + 2 H(+) [RHEA:30235]
  L-proline + a quinone = (S)-1-pyrroline-5-carboxylate + a quinol + H(+) [RHEA:23784]
